Organism: Chenopodium quinoa
Source: MapMan bin assignment (MapMan store resource 546)

Genes assigned to this bin (3):
- aur62040712-ra
- aur62012124-ra
- aur62030280-ra

MapMan bin: Multi-process regulation > circadian clock system > evening element regulation > Evening Complex (EC) > component LUX
Identifier: 27.1.6.3.1
Parent bin: Multi-process regulation > circadian clock system > evening element regulation > Evening Complex (EC)
